Galactose metabolism in Roseospira marina

Class: Carbohydrate metabolism. Proteins placed by automatic annotation (unreviewed entries).

Member: UDP-glucose 4-epimerase (EC 5.1.3.2). Genes: galE (F1188_16895, A0A5M6I998)
  UDP-alpha-D-glucose = UDP-alpha-D-galactose [RHEA:22168]
